Asparagine biosynthesis in Marinicauda algicola RMAR8-3

Genome GCF_017161425.1 (Alphaproteobacteria); 1 of 2 orthologous groups present.

- AsnB, Asparagine synthetase B (glutamine-hydrolyzing) (COG0367; EC 6.3.5.4): JW792_RS05360 (WP_135996677.1, 591 aa)
Not found in this genome: AsnA (COG2502)
